UDP-N-acetylgalactosamine biosynthesis

Organism: Oryza glaberrima
Source: Plant Reactome R-OGL-1119386; GO: UDP-N-acetylgalactosamine biosynthetic process (GO:0019277)

Inferred computationally, by protein orthology, from the curated rice pathway; names of forms and residue numbers follow that pathway's proteins.

Part of: Secondary metabolism

Steps in order:

Step 1. Glucosamine-phosphate N-acetyltransferase
Ac-CoA + GlcN6P → CoA-SH + AcGlcN6P
Takes place in: cytosol
Catalyst: glucosamine 6-phosphate N-acetyltransferase, glucosamine 6-phosphate N-acetyltransferase activity (EC 2.3.1.4)
Where:
  Ac-CoA = acetyl-CoA(4-)
  GlcN6P = alpha-D-glucosamine 6-phosphate(1-)
  CoA-SH = coenzyme A(4-)
  AcGlcN6P = N-acetyl-D-glucosamine 6-phosphate(2-)
  glucosamine 6-phosphate N-acetyltransferase = any of LOC127784095, LOC127763273
Next: step 2

Step 2. Phosphoacetylglucosamine mutase
AcGlcN6P → AcGlcN1P
Takes place in: cytosol
Catalyst: LOC127778384, phosphoacetylglucosamine mutase activity (EC 5.4.2.3)
Where:
  AcGlcN1P = N-acetyl-alpha-D-glucosamine 1-phosphate(2-)

Genes (3): LOC127763273, LOC127778384, LOC127784095